Organism: Candidatus Nitrosoglobus terrae. Proteins placed by automatic annotation (unreviewed entries).

Sub-pathway: (S)-tetrahydrodipicolinate from L-aspartate
Step 1 of 4: aspartate kinase (EC 2.7.2.4). Genes: TAO_1390 (A0A1Q2SNQ2)
  L-aspartate + ATP = 4-phospho-L-aspartate + ADP [RHEA:23776]
Step 2 of 4: aspartate-semialdehyde dehydrogenase (EC 1.2.1.11). Genes: asd (TAO_1380, A0A1Q2SNP2)
  L-aspartate 4-semialdehyde + phosphate + NADP(+) = 4-phospho-L-aspartate + NADPH + H(+) [RHEA:24284]
Step 3 of 4: 4-hydroxy-tetrahydrodipicolinate synthase (EC 4.3.3.7). Genes: dapA (TAO_1534, A0A1Q2SP43)
  L-aspartate 4-semialdehyde + pyruvate = (2S,4S)-4-hydroxy-2,3,4,5-tetrahydrodipicolinate + H2O + H(+) [RHEA:34171]
Step 4 of 4: 4-hydroxy-tetrahydrodipicolinate reductase (EC 1.17.1.8). Genes: dapB (TAO_0384, A0A1Q2SKW2)
  (S)-2,3,4,5-tetrahydrodipicolinate + NADP(+) + H2O = (2S,4S)-4-hydroxy-2,3,4,5-tetrahydrodipicolinate + NADPH + H(+) [RHEA:35331]
  (S)-2,3,4,5-tetrahydrodipicolinate + NAD(+) + H2O = (2S,4S)-4-hydroxy-2,3,4,5-tetrahydrodipicolinate + NADH + H(+) [RHEA:35323]

Sub-pathway: LL-2,6-diaminopimelate from (S)-tetrahydrodipicolinate (succinylase route)
Step 1 of 3: 2,3,4,5-tetrahydropyridine-2,6-dicarboxylate N-succinyltransferase (EC 2.3.1.117). Genes: dapD (TAO_1289, A0A1Q2SNI1)
  (S)-2,3,4,5-tetrahydrodipicolinate + succinyl-CoA + H2O = (S)-2-succinylamino-6-oxoheptanedioate + CoA [RHEA:17325]
Step 3 of 3: succinyl-diaminopimelate desuccinylase (EC 3.5.1.18). Genes: dapE (TAO_1290, A0A1Q2SNF7)
  N-succinyl-(2S,6S)-2,6-diaminopimelate + H2O = (2S,6S)-2,6-diaminopimelate + succinate [RHEA:22608]

Sub-pathway: DL-2,6-diaminopimelate from LL-2,6-diaminopimelate
Step 1 of 1: diaminopimelate epimerase (EC 5.1.1.7). Genes: dapF (TAO_1722, A0A1Q2SPP1)
  (2S,6S)-2,6-diaminopimelate = meso-2,6-diaminopimelate [RHEA:15393]

Sub-pathway: L-lysine from DL-2,6-diaminopimelate
Step 1 of 1: diaminopimelate decarboxylase (EC 4.1.1.20). Genes: lysA (TAO_1723, A0A1Q2SPQ8)
  meso-2,6-diaminopimelate + H(+) = L-lysine + CO2 [RHEA:15101]

Pathway: L-lysine biosynthesis via DAP pathway (amino-acid biosynthesis) in Candidatus Nitrosoglobus terrae.
